FMN biosynthesis in Hydrogenophaga intermedia

Class: Cofactor biosynthesis. Proteins placed by automatic annotation (unreviewed entries).

Sub-pathway: FMN from riboflavin (ATP route)
Step 1 of 1: riboflavin kinase (EC 2.7.1.26); FAD synthase (EC 2.7.7.2). Genes: BN948_02842 (A0A1L1PEC4)
  riboflavin + ATP = FMN + ADP + H(+) [RHEA:14357]
  FMN + ATP + H(+) = FAD + diphosphate [RHEA:17237]
